Clusters of the STRING functional association network
Organism: Arachis hypogaea

Mitochondrial termination factor repeats: Ahy_B09g095595, Ahy_B09g096381, Ahy_B01g052451, Ahy_A09g044791, Ahy_A09g045835, Ahy_A01g004789
Mixed, incl. Receptor-like protein RLP12/44/30/35, and Tissue homeostasis: Ahy_B05g074538, Ahy_B03g065011, Ahy_A07g031922, Ahy_A06g026203, Ahy_A03g010486
Casparian strip membrane protein, and E motif: Ahy_B08g089875, Ahy_B08g093850, Ahy_B04g070108, Ahy_B03g063220, Ahy_A08g039547, Ahy_A03g011571
Mixed, incl. mTERF, and Cellular response to salt stress: Ahy_B10g106486, Ahy_B09g099150, Ahy_B08g091914, Ahy_A10g046788, Ahy_A09g044431, Ahy_A04g017128, Ahy_A04g017870
Mixed, incl. Peptidase M50, putative membrane-associated zinc metallopeptidase, and ATP-dependent protease La (LON) substrate-binding domain: A0A444WVN4, Ahy_B07g086865, Ahy_A08g037575, Ahy_A03g010219, Ahy_A03g015668
Helix-turn-helix motif, and Multidrug and toxic compound extrusion family, eukaryotic: Ahy_B10g105543, Ahy_B06g082813, Ahy_A10g047652, Ahy_A08g039627, Ahy_A02g005569
Mixed, incl. Phosphate permease, and CSC1/OSCA1-like, N-terminal transmembrane domain: Ahy_B07g086665, Ahy_B07g088322, Ahy_A08g038015, Ahy_A07g034086, Ahy_A03g013956, Ahy_A01g002219
Mixed, incl. Putative RING-H2 finger protein ATL71-like, and Bromo domain: A0A444WPW1, A0A444WRT7, Ahy_B10g106315, Ahy_B06g081281, Ahy_B05g076845, Ahy_B05g079312, Ahy_B04g072775, Ahy_B04g073228, Ahy_B04g073413, Ahy_B02g059443, Ahy_A10g046952, Ahy_A10g047646, Ahy_A09g042823, Ahy_A07g031289, Ahy_A07g036400, Ahy_A05g024269
Mixed, incl. Putative RING-H2 finger protein ATL71-like, and Bromo domain: A0A444WPW1, Ahy_B10g106315, Ahy_B05g076845, Ahy_B04g072775, Ahy_B04g073413, Ahy_B02g059443, Ahy_A10g046952, Ahy_A09g042823, Ahy_A07g031289, Ahy_A05g024269
Mixed, incl. 14-3-3 domain, and Pectinacetylesterase/NOTUM: A0A444WPW1, Ahy_B10g106315, Ahy_B05g076845, Ahy_B04g073413, Ahy_B02g059443
Mixed, incl. BRCA1-associated protein 2, and LysM domain receptor kinase CERK1/LYK3-like: Ahy_B10g102876, Ahy_B09g097881, Ahy_B08g089790, Ahy_B08g091144, Ahy_B08g094240, Ahy_B07g087567, Ahy_B07g087675, Ahy_B07g088307, Ahy_B07g088808, Ahy_B04g069039, Ahy_B04g069491, Ahy_B03g062975, Ahy_B03g068301, Ahy_B02g059634, Ahy_B01g055103, Ahy_B01g055368, Ahy_A10g049594, Ahy_A10g051224, Ahy_A09g043355, Ahy_A08g040360, Ahy_A08g040650, Ahy_A07g031166, Ahy_A07g031624, Ahy_A07g032106, Ahy_A07g032194, Ahy_A07g037411, Ahy_A04g021178, Ahy_A04g021556, Ahy_A03g016697, Ahy_A01g001233, Ahy_A01g001484, Ahy_A01g001483, Ahy_A01g001566, Ahy_A01g001569, Ahy_A01g001570
Mixed, incl. BRCA1-associated protein 2, and LysM domain receptor kinase CERK1/LYK3-like: Ahy_B09g097881, Ahy_B08g089790, Ahy_B08g091144, Ahy_B08g094240, Ahy_B07g088307, Ahy_B04g069039, Ahy_B04g069491, Ahy_B03g068301, Ahy_B02g059634, Ahy_B01g055103, Ahy_B01g055368, Ahy_A10g051224, Ahy_A09g043355, Ahy_A08g040360, Ahy_A08g040650, Ahy_A07g031624, Ahy_A07g037411, Ahy_A04g021178, Ahy_A04g021556, Ahy_A03g016697, Ahy_A01g001233, Ahy_A01g001484, Ahy_A01g001483, Ahy_A01g001566, Ahy_A01g001569, Ahy_A01g001570
BRCA1-associated protein 2, and LysM domain receptor kinase CERK1/LYK3-like: Ahy_B08g089790, Ahy_B08g091144, Ahy_B07g088307, Ahy_B04g069039, Ahy_B04g069491, Ahy_B01g055368, Ahy_A10g051224, Ahy_A08g040360, Ahy_A08g040650, Ahy_A07g031624, Ahy_A07g037411, Ahy_A04g021178, Ahy_A04g021556, Ahy_A01g001233, Ahy_A01g001566, Ahy_A01g001569, Ahy_A01g001570
BRCA1-associated protein 2, and Response to symbiotic bacterium: Ahy_B07g088307, Ahy_B04g069039, Ahy_B01g055368, Ahy_A10g051224, Ahy_A08g040360, Ahy_A08g040650, Ahy_A07g031624, Ahy_A04g021556, Ahy_A01g001233, Ahy_A01g001566, Ahy_A01g001569
BRCA1-associated protein 2, and Response to symbiotic bacterium: Ahy_B07g088307, Ahy_B04g069039, Ahy_B01g055368, Ahy_A10g051224, Ahy_A08g040650, Ahy_A01g001566
PHO1, SPX domain, and Venom allergen 5-like: Ahy_B09g097881, Ahy_B02g059634, Ahy_B01g055103, Ahy_A09g043355, Ahy_A01g001484, Ahy_A01g001483
Regulation of secondary cell wall biogenesis, and Cargo recognition for clathrin-mediated endocytosis: Ahy_B07g087675, Ahy_B07g088808, Ahy_B03g062975, Ahy_A07g031166, Ahy_A07g032106, Ahy_A07g032194
PA domain, and GDSL lipase/esterase-like, plant: Ahy_B09g100183, Ahy_B03g063145, Ahy_A10g051152, Ahy_A09g042424, Ahy_A07g033660
Mixed, incl. Serine incorporator (Serinc), and Response to hydroperoxide: LEA3, Ahy_B08g092334, Ahy_A06g029605, Ahy_B05g074929, Ahy_B05g079315, Ahy_B03g062002, Ahy_B03g068093, Ahy_B03g068101, Ahy_A07g035568, Ahy_A05g023107, Ahy_A04g020058, Ahy_A04g021303, Ahy_A03g014335, Ahy_A03g016517, Ahy_A03g016529, Ahy_A02g008802, MYB2
Mixed, incl. Response to hydroperoxide, and PCH1: Ahy_B08g092334, Ahy_A06g029605, Ahy_B05g079315, Ahy_B03g068093, Ahy_B03g068101, Ahy_A07g035568, Ahy_A04g020058, Ahy_A04g021303, Ahy_A03g016517, Ahy_A03g016529, Ahy_A02g008802
Mixed, incl. Response to sodium phosphate, and PCH1: Ahy_B08g092334, Ahy_A04g020058, Ahy_A04g021303, Ahy_A03g016517, Ahy_A02g008802
Serine incorporator (Serinc), and Acquisition of seed longevity: LEA3, Ahy_B05g074929, Ahy_B03g062002, Ahy_A05g023107, Ahy_A03g014335, MYB2
Mixed, incl. SS18 family, and Growth-regulating factor: A0A444WUF9, Ahy_B10g101494, Ahy_B10g104641, Ahy_B10g105355, Ahy_B09g095768, Ahy_B09g096929, Ahy_B09g099253, Ahy_B07g087732, Ahy_B06g080733, Ahy_B06g081242, Ahy_B06g083188, Ahy_B05g077289, Ahy_B03g063129, Ahy_B03g064735, Ahy_B03g067394, Ahy_B01g054987, Ahy_A10g050641, Ahy_A09g041583, Ahy_A09g044170, Ahy_A09g045598, Ahy_A07g032076, Ahy_A07g032690, Ahy_A07g036696, Ahy_A06g027535, Ahy_A06g028109, Ahy_A05g024394, Ahy_A05g024629, Ahy_A03g011465, Ahy_A03g013164, Ahy_A03g013779, Ahy_A03g015221, Ahy_A03g015984, Ahy_A02g005650, Ahy_A01g001613, MYB1
Mixed, incl. SS18 family, and Growth-regulating factor: A0A444WUF9, Ahy_B10g101494, Ahy_B10g105355, Ahy_B09g095768, Ahy_B09g096929, Ahy_B09g099253, Ahy_B07g087732, Ahy_B06g080733, Ahy_B06g081242, Ahy_B06g083188, Ahy_B05g077289, Ahy_B03g063129, Ahy_B03g064735, Ahy_A10g050641, Ahy_A09g041583, Ahy_A09g044170, Ahy_A09g045598, Ahy_A07g032076, Ahy_A06g027535, Ahy_A06g028109, Ahy_A05g024394, Ahy_A05g024629, Ahy_A03g011465, Ahy_A03g013164, Ahy_A03g015221, Ahy_A02g005650, MYB1
Mixed, incl. SS18 family, and Regulation of nematode larval development: Ahy_B10g105355, Ahy_B09g095768, Ahy_B09g096929, Ahy_B06g080733, Ahy_B06g081242, Ahy_B06g083188, Ahy_B03g063129, Ahy_B03g064735, Ahy_A09g044170, Ahy_A09g045598, Ahy_A06g027535, Ahy_A06g028109, Ahy_A05g024629, Ahy_A03g011465, Ahy_A03g013164, Ahy_A03g015221
Mixed, incl. SS18 family, and Regulation of nematode larval development: Ahy_B09g095768, Ahy_B09g096929, Ahy_A09g044170, Ahy_A09g045598, Ahy_A06g027535, Ahy_A06g028109
SGNH hydrolase-type esterase domain, and MYB-like transcription factor EOBI/EOBII-like, plant: Ahy_B06g080733, Ahy_B03g063129, Ahy_B03g064735, Ahy_A03g011465, Ahy_A03g013164
Mixed, incl. Regulation of growth rate, and Oxidative RNA demethylation: A0A444WUF9, Ahy_B10g101494, Ahy_B09g099253, Ahy_B07g087732, Ahy_B05g077289, Ahy_A10g050641, Ahy_A09g041583, Ahy_A07g032076, Ahy_A05g024394, MYB1
Mixed, incl. Pepsin-like domain, plant: A0A444WUF9, Ahy_B07g087732, Ahy_A09g041583, Ahy_A07g032076, MYB1
Mixed, incl. Malectin domain, and Leucine Rich repeat: Ahy_B08g092174, Ahy_B07g087559, Ahy_B03g066117, Ahy_A05g023773, Ahy_A03g010484, Ahy_A02g006252
Lariat debranching enzyme, C-terminal domain, and RNA lariat debranching enzyme activator activity: Ahy_B10g104641, Ahy_B01g054987, Ahy_A07g032690, Ahy_A07g036696, Ahy_A01g001613
Mixed, incl. Morc, S5 domain 2-like, and TLC domain-containing protein 5: Ahy_B10g100421, Ahy_B09g099964, Ahy_B06g079865, Ahy_B06g084239, Ahy_B06g085027, Ahy_B05g076132, Ahy_B03g063964, Ahy_B01g054776, Ahy_B01g056199, Ahy_A09g042176, Ahy_A08g037787, Ahy_A08g041261, Ahy_A08g041271, Ahy_A06g026311, Ahy_A05g022343, Ahy_A03g012456, Ahy_A03g015005, Ahy_A01g002116, Ahy_A01g004798
Morc, S5 domain 2-like, and TLC domain-containing protein 5: Ahy_B10g100421, Ahy_B09g099964, Ahy_B06g079865, Ahy_B01g054776, Ahy_B01g056199, Ahy_A09g042176, Ahy_A08g037787, Ahy_A08g041261, Ahy_A06g026311, Ahy_A01g002116, Ahy_A01g004798
Morc, S5 domain 2-like, and TLC domain-containing protein 5: Ahy_B10g100421, Ahy_B06g079865, Ahy_B01g054776, Ahy_A08g037787, Ahy_A01g004798
Mixed, incl. Amidohydrolase, and Catalytic LigB subunit of aromatic ring-opening dioxygenase: A0A444WPF3, A0A444WVD1, Ahy_B09g095082, Ahy_B09g095085, Ahy_B09g095086, Ahy_B09g098827, Ahy_B07g088743, Ahy_B06g080351, Ahy_B06g080894, Ahy_B06g081554, Ahy_B06g084040, Ahy_B05g074239, Ahy_B05g074240, Ahy_B05g074381, Ahy_B05g076258, Ahy_B05g077121, Ahy_B04g070079, Ahy_B04g071733, Ahy_B04g073059, Ahy_B03g063592, Ahy_B03g067544, Ahy_B03g068160, Ahy_B03g068159, Ahy_B03g068094, Ahy_B03g068286, Ahy_B02g057895, Ahy_B02g057890, Ahy_B01g051364, Ahy_B01g056280, Ahy_A10g047929, Ahy_A09g046334, Ahy_A09g046338, Ahy_A09g046337, Ahy_A09g046340, Ahy_A09g046339, Ahy_A08g037519, Ahy_A08g038011, Ahy_A08g040518, Ahy_A07g031230, Ahy_A07g034094, Ahy_A07g036715, Ahy_A06g026615, Ahy_A06g027067, Ahy_A06g027286, Ahy_A05g023607, Ahy_A05g023807, Ahy_A05g023808, Ahy_A05g024113, Ahy_A04g017059, Ahy_A04g020029, Ahy_A03g016069, Ahy_A03g016518, Ahy_A03g016585, Ahy_A03g016586, Ahy_A03g016587, Ahy_A02g009537, Ahy_A02g009532, Ahy_A01g003923
Mixed, incl. Amidohydrolase, and Globin: A0A444WVD1, Ahy_B09g095082, Ahy_B09g095085, Ahy_B09g095086, Ahy_B06g080351, Ahy_B06g080894, Ahy_B06g081554, Ahy_B06g084040, Ahy_B05g074381, Ahy_B05g076258, Ahy_B05g077121, Ahy_B04g073059, Ahy_B03g063592, Ahy_B03g067544, Ahy_B03g068160, Ahy_B03g068159, Ahy_B03g068094, Ahy_B01g051364, Ahy_B01g056280, Ahy_A09g046334, Ahy_A09g046338, Ahy_A09g046337, Ahy_A09g046340, Ahy_A09g046339, Ahy_A08g037519, Ahy_A08g038011, Ahy_A08g040518, Ahy_A07g034094, Ahy_A07g036715, Ahy_A06g026615, Ahy_A06g027286, Ahy_A05g023607, Ahy_A05g024113, Ahy_A04g020029, Ahy_A03g016069, Ahy_A03g016518, Ahy_A03g016585, Ahy_A03g016586, Ahy_A03g016587, Ahy_A01g003923
Mixed, incl. Globin, and IAA-amino acid hydrolase ILR1-like: A0A444WVD1, Ahy_B09g095082, Ahy_B09g095085, Ahy_B09g095086, Ahy_B06g080351, Ahy_B06g080894, Ahy_B06g081554, Ahy_B06g084040, Ahy_B05g074381, Ahy_B05g076258, Ahy_B05g077121, Ahy_B04g073059, Ahy_B03g067544, Ahy_B03g068160, Ahy_B03g068159, Ahy_B03g068094, Ahy_B01g056280, Ahy_A09g046334, Ahy_A08g037519, Ahy_A08g040518, Ahy_A07g036715, Ahy_A06g026615, Ahy_A06g027286, Ahy_A05g023607, Ahy_A05g024113, Ahy_A04g020029, Ahy_A03g016069, Ahy_A03g016518, Ahy_A03g016585, Ahy_A03g016586, Ahy_A03g016587
Mixed, incl. Globin, and IAA-amino acid hydrolase ILR1-like: A0A444WVD1, Ahy_B09g095082, Ahy_B09g095085, Ahy_B09g095086, Ahy_B06g080351, Ahy_B06g080894, Ahy_B06g081554, Ahy_B05g074381, Ahy_B05g077121, Ahy_B04g073059, Ahy_B03g068160, Ahy_B03g068159, Ahy_B03g068094, Ahy_A09g046334, Ahy_A08g037519, Ahy_A08g040518, Ahy_A07g036715, Ahy_A06g026615, Ahy_A06g027286, Ahy_A05g023607, Ahy_A05g024113, Ahy_A04g020029, Ahy_A03g016518, Ahy_A03g016585, Ahy_A03g016586, Ahy_A03g016587
Globin, and Domain of unknown function: Ahy_B06g080894, Ahy_B06g081554, Ahy_B05g074381, Ahy_B03g068160, Ahy_B03g068159, Ahy_A09g046334, Ahy_A06g027286, Ahy_A05g023607, Ahy_A03g016585, Ahy_A03g016586, Ahy_A03g016587
Domain of unknown function, and Leghaemoglobin, iron-binding site: Ahy_B06g080894, Ahy_B05g074381, Ahy_B03g068160, Ahy_A06g027286, Ahy_A03g016585, Ahy_A03g016586
